Organism: Marichromatium purpuratum 984. Proteins placed by automatic annotation (unreviewed entries).

Sub-pathway: (S)-tetrahydrodipicolinate from L-aspartate
Step 1 of 4: aspartate kinase (EC 2.7.2.4). Genes: MARPU_14735 (W0E5Y4)
  L-aspartate + ATP = 4-phospho-L-aspartate + ADP [RHEA:23776]
Step 2 of 4: aspartate-semialdehyde dehydrogenase (EC 1.2.1.11). Genes: asd (MARPU_06740, W0DYA8)
  L-aspartate 4-semialdehyde + phosphate + NADP(+) = 4-phospho-L-aspartate + NADPH + H(+) [RHEA:24284]
Step 3 of 4: 4-hydroxy-tetrahydrodipicolinate synthase (EC 4.3.3.7). Genes: dapA (MARPU_04435, W0E135)
  L-aspartate 4-semialdehyde + pyruvate = (2S,4S)-4-hydroxy-2,3,4,5-tetrahydrodipicolinate + H2O + H(+) [RHEA:34171]
Step 4 of 4: 4-hydroxy-tetrahydrodipicolinate reductase (EC 1.17.1.8). Genes: dapB (MARPU_09845, W0E088)
  (S)-2,3,4,5-tetrahydrodipicolinate + NAD(+) + H2O = (2S,4S)-4-hydroxy-2,3,4,5-tetrahydrodipicolinate + NADH + H(+) [RHEA:35323]
  (S)-2,3,4,5-tetrahydrodipicolinate + NADP(+) + H2O = (2S,4S)-4-hydroxy-2,3,4,5-tetrahydrodipicolinate + NADPH + H(+) [RHEA:35331]

Sub-pathway: LL-2,6-diaminopimelate from (S)-tetrahydrodipicolinate (succinylase route)
Step 1 of 3: 2,3,4,5-tetrahydropyridine-2,6-dicarboxylate N-succinyltransferase (EC 2.3.1.117). Genes: dapD (MARPU_04890, W0DXY0)
  (S)-2,3,4,5-tetrahydrodipicolinate + succinyl-CoA + H2O = (S)-2-succinylamino-6-oxoheptanedioate + CoA [RHEA:17325]
Step 3 of 3: succinyl-diaminopimelate desuccinylase (EC 3.5.1.18). Genes: dapE (MARPU_04880, W0DXG9)
  N-succinyl-(2S,6S)-2,6-diaminopimelate + H2O = (2S,6S)-2,6-diaminopimelate + succinate [RHEA:22608]

Sub-pathway: DL-2,6-diaminopimelate from LL-2,6-diaminopimelate
Step 1 of 1: diaminopimelate epimerase (EC 5.1.1.7). Genes: dapF (MARPU_01180, W0DVK8)
  (2S,6S)-2,6-diaminopimelate = meso-2,6-diaminopimelate [RHEA:15393]

Sub-pathway: L-lysine from DL-2,6-diaminopimelate
Step 1 of 1: diaminopimelate decarboxylase (EC 4.1.1.20). Genes: lysA (MARPU_01190, W0DW04)
  meso-2,6-diaminopimelate + H(+) = L-lysine + CO2 [RHEA:15101]

Pathway: L-lysine biosynthesis via DAP pathway (amino-acid biosynthesis) in Marichromatium purpuratum 984.
